Organism: Mycobacterium asiaticum. Proteins placed by automatic annotation (unreviewed entries).

Sub-pathway: D-ribose 5-phosphate from beta-D-ribopyranose
Step 2 of 2: ribokinase (EC 2.7.1.15). Genes: rbsK (A5636_19150, A0A1A3NBI2)
  D-ribose + ATP = D-ribose 5-phosphate + ADP + H(+) [RHEA:13697]

Pathway: D-ribose degradation (carbohydrate metabolism) in Mycobacterium asiaticum.
